Biosynthesis of unsaturated fatty acids - Corynebacterium marinum
KEGG pathway cmq01040
Organism: Corynebacterium marinum (Prokaryotes > Bacteria > Actinomycetota > Corynebacterium)
Derived from the reference map by orthology, which does not show that the pathway is active here.
Class: Metabolism > Lipid metabolism

## Reactions
* Palmitoyl-CoA => Hexadecanoic acid. Palmitoyl-CoA + H2O <=> CoA + Hexadecanoic acid (R01274, EC 3.1.2.20). Catalysed by acyl-CoA thioesterase II: B840_06980.
* Links Stearoyl-CoA and Oleoyl-CoA. Stearoyl-CoA + NADPH + H+ + Oxygen <=> Oleoyl-CoA + NADP+ + 2 H2O (R12048, EC 1.14.19.-). Catalysed by NADPH-dependent stearoyl-CoA 9-desaturase: desA3 (B840_02775); stearoyl-CoA 9-desaturase NADPH oxidoreductase: B840_02770.
